MapMan bin: Chromatin organisation > DNA methylation > RNA-independent DNA methylation > BRAT1-BRP1 anti-silencing regulator complex > component BRAT1
Species: Triticum turgidum
Database: MapMan bin assignment (PLAZA 5.0)
Identifier: 12.5.2.6.1
Parent bin: Chromatin organisation > DNA methylation > RNA-independent DNA methylation > BRAT1-BRP1 anti-silencing regulator complex

Genes assigned to this bin (2):
- TRITD5Av1G174160
- TRITD5Bv1G163880
